One subsystem of 16bestgem Ascophyllum nodosum MALE, a genome-scale metabolic model of Ascophyllum nodosum: 3 reactions and 36 genes.

1. L-Phenylalanine carboxy-lyase
   L-phenylalanine + H+ => 2-phenylethylamine + CO2  (cytosol)
   Genes: (A_nodosum_M_contig1444_4_1 and A_nodosum_M_contig1444_5_2) or (A_nodosum_M_contig4779_5_1 and A_nodosum_M_contig787_21_1) or (A_nodosum_M_contig145_14_1 and A_nodosum_M_contig13550_1_1) or (A_nodosum_M_contig145_3_3) or (A_nodosum_M_contig1444_4_1) or (A_nodosum_M_contig1444_5_2) or (A_nodosum_M_contig13550_2_1 and A_nodosum_M_contig145_19_2 and A_nodosum_M_contig5846_1_1 and A_nodosum_M_contig145_3_3 and A_nodosum_M_contig1896_1_2 and A_nodosum_M_contig145_14_1 and A_nodosum_M_contig13550_1_1) or (A_nodosum_M_contig24_84_1) or (A_nodosum_M_contig13550_2_1 and A_nodosum_M_contig145_19_2 and A_nodosum_M_contig5846_1_1 and A_nodosum_M_contig145_3_3 and A_nodosum_M_contig1896_1_2)

2. phenylethylamine oxidase
   2-phenylethylamine + dioxygen + H2O => phenylacetaldehyde + ammonium + hydrogen peroxide  (cytosol)
   Genes: (A_nodosum_M_contig30_29_2) or (A_nodosum_M_contig258_2_2 and A_nodosum_M_contig258_1_1 and A_nodosum_M_contig595_42_1) or (A_nodosum_M_contig549_10_1) or (A_nodosum_M_contig1396_6_1) or (A_nodosum_M_contig6171_1_2) or (A_nodosum_M_contig258_2_2 and A_nodosum_M_contig595_42_1) or (A_nodosum_M_contig25_124_5) or (A_nodosum_M_contig552_24_1) or (A_nodosum_M_contig7304_7_1 and A_nodosum_M_contig7304_4_1 and A_nodosum_M_contig479_4_1 and A_nodosum_M_contig744_1_2 and A_nodosum_M_contig479_7_1 and A_nodosum_M_contig1497_6_1) or (A_nodosum_M_contig1517_1_1)

3. alcohol dehydrogenase (NAD+)
   2-phenylethanol + NAD+ <=> H+ + phenylacetaldehyde + NADH  (cytosol)
   Genes: (A_nodosum_M_contig4134_10_7) or (A_nodosum_M_contig1162_6_1) or (A_nodosum_M_contig1513_4_1 and A_nodosum_M_contig1915_4_8) or (A_nodosum_M_contig278_51_3) or (A_nodosum_M_contig112_60_2) or (A_nodosum_M_contig825_22_1) or (A_nodosum_M_contig1513_4_1) or (A_nodosum_M_contig1915_4_8) or (A_nodosum_M_contig39_83_2)

Subsystem: phenylethanol biosynthesis